L-phenylalanine biosynthesis in Bradyrhizobium shewense

Class: Amino-acid biosynthesis. Proteins placed by automatic annotation (unreviewed entries).

Sub-pathway: phenylpyruvate from prephenate
Step 1 of 1: prephenate dehydratase (EC 4.2.1.51); chorismate mutase (EC 5.4.99.5). Genes: GA0061098_1003347 (A0A1C3V7G7)
  prephenate + H(+) = 3-phenylpyruvate + CO2 + H2O [RHEA:21648]
  chorismate = prephenate [RHEA:13897]
